Pathway: Vancomycin resistance - Halothiobacillus diazotrophicus
KEGG pathway haz01502
Organism: Halothiobacillus diazotrophicus (Prokaryotes > Bacteria > other Gammaproteobacteria > Halothiobacillus)
Projected from a reference pathway through KEGG orthologs, so not all of it need apply to this organism.
Class: Human Diseases > Drug resistance: antimicrobial

Genes:
  A9404_11660: D-alanine--D-alanine ligase [K01921; EC 6.3.2.4]
  A9404_00045: alanine racemase [K01775; EC 5.1.1.1]
  A9404_08980: alanine racemase [K01775; EC 5.1.1.1]
  A9404_11630: hypothetical protein [K01929; EC 6.3.2.10]
  A9404_11635: phospho-N-acetylmuramoyl-pentapeptide-transferase [K01000; EC 2.7.8.13]
  A9404_11650: undecaprenyldiphospho-muramoylpentapeptide beta-N-acetylglucosaminyltransferase [K02563; EC 2.4.1.227]
